A KEGG organism pathway
Organism: Pseudomonas chlororaphis PA23 (Prokaryotes > Bacteria > other Gammaproteobacteria > Pseudomonas)
Genes are placed on KEGG's reference pathway by orthology. The organism may not use every step.

## Reaction sequence 1 (genes listed for only part of it)
Step 1: Pyruvate => (R)-2-Methylmalate. Reaction R07399. No gene is listed for this step.
Step 2: (R)-2-Methylmalate <=> 2-Methylmaleate. (R)-2-Methylmalate <=> 2-Methylmaleate + H2O (R03896, EC 4.2.1.35). Catalysed by 3-isopropylmalate/(R)-2-methylmalate dehydratase large subunit: EY04_09685; 3-isopropylmalate/(R)-2-methylmalate dehydratase small subunit: EY04_09690.
Step 3: 2-Methylmaleate <=> D-erythro-3-Methylmalate. 2-Methylmaleate + H2O <=> D-erythro-3-Methylmalate (R03898, EC 4.2.1.35). Catalysed by 3-isopropylmalate/(R)-2-methylmalate dehydratase large subunit: EY04_09685; 3-isopropylmalate/(R)-2-methylmalate dehydratase small subunit: EY04_09690.
Step 4: D-erythro-3-Methylmalate <=> 2-Oxobutanoate. 2-Oxobutanoate + CO2 + NADH + H+ <=> D-erythro-3-Methylmalate + NAD+ (R00994, EC 1.1.1.85). Catalysed by 3-isopropylmalate dehydrogenase: EY04_09695.

## Further reactions
* Pyruvate => (S)-2-Acetolactate. (S)-2-Acetolactate + CO2 <=> 2 Pyruvate (R00226, EC 2.2.1.6). Catalysed by acetolactate synthase I/II/III large subunit: EY04_24525, EY04_26625; acetolactate synthase I/III small subunit: ilvH (EY04_26620).
* Itaconate <=> Itaconyl-CoA. ATP + Itaconate + CoA <=> ADP + Orthophosphate + Itaconyl-CoA (R02404, EC 6.2.1.5). Catalysed by succinyl-CoA synthetase alpha subunit: EY04_08175; succinyl-CoA synthetase beta subunit: sucC (EY04_08170).
* Itaconyl-CoA <=> Itaconate. Succinyl-CoA + Itaconate <=> Succinate + Itaconyl-CoA (R02407, EC 2.8.3.-). Catalysed by itaconate CoA-transferase: EY04_12160.
* (3S)-Citramalyl-CoA <=> Pyruvate. (3S)-Citramalyl-CoA <=> Acetyl-CoA + Pyruvate (R00237, EC 4.1.3.25). Catalysed by (S)-citramalyl-CoA lyase: EY04_12165.
* (3S)-Citramalyl-CoA <=> Itaconyl-CoA. (3S)-Citramalyl-CoA <=> Itaconyl-CoA + H2O (R02491, EC 4.2.1.56). Catalysed by itaconyl-CoA hydratase / mesaconyl-C4 CoA hydratase: EY04_12145.
* (S)-2-Methylmalate <=> (3S)-Citramalyl-CoA. Succinyl-CoA + (S)-2-Methylmalate <=> Succinate + (3S)-Citramalyl-CoA (R03154, EC 2.8.3.22). Catalysed by itaconate CoA-transferase: EY04_12160.

Name of this pathway: C5-Branched dibasic acid metabolism - Pseudomonas chlororaphis PA23
KEGG pathway pch00660
Class: Metabolism > Carbohydrate metabolism
